S-adenosyl-L-methionine biosynthesis in Cutibacterium granulosum DSM 20700

Class: Amino-acid biosynthesis. Proteins placed by automatic annotation (unreviewed entries).

Sub-pathway: S-adenosyl-L-methionine from L-methionine
Step 1 of 1: methionine adenosyltransferase (EC 2.5.1.6). Genes: metK (H641_01523, U1GJ98)
  L-methionine + ATP + H2O = S-adenosyl-L-methionine + phosphate + diphosphate [RHEA:21080]
